Organism: Dehalococcoides mccartyi 195. Proteins placed by automatic annotation (unreviewed entries).

Sub-pathway: AMP from IMP
Step 2 of 2: adenylosuccinate lyase (EC 4.3.2.2). Genes: purB (DET0840, Q3Z882)
  (2S)-2-[5-amino-1-(5-phospho-beta-D-ribosyl)imidazole-4-carboxamido]succinate = 5-amino-1-(5-phospho-beta-D-ribosyl)imidazole-4-carboxamide + fumarate [RHEA:23920]
  N(6)-(1,2-dicarboxyethyl)-AMP = fumarate + AMP [RHEA:16853]

Pathway: AMP biosynthesis via de novo pathway (purine metabolism) in Dehalococcoides mccartyi 195.
